DNA damage response > mismatch repair (MMR) > MSH2-x mismatch repair heterodimer components
Chara braunii, MapMan bin assignment (PLAZA 5.0)

Identifier: 14.7.1
Parent bin: DNA damage response > mismatch repair (MMR)
Child terms with annotated genes: DNA damage response > mismatch repair (MMR) > MSH2-x mismatch repair heterodimer components > component MSH2 (1); DNA damage response > mismatch repair (MMR) > MSH2-x mismatch repair heterodimer components > component MSH3 (1); DNA damage response > mismatch repair (MMR) > MSH2-x mismatch repair heterodimer components > component MSH6 (1)

DNA damage response > mismatch repair (MMR) > MSH2-x mismatch repair heterodimer components > component MSH2 (1):
CBR_g24047

DNA damage response > mismatch repair (MMR) > MSH2-x mismatch repair heterodimer components > component MSH3 (1):
CBR_g38458

DNA damage response > mismatch repair (MMR) > MSH2-x mismatch repair heterodimer components > component MSH6 (1):
CBR_g41117
